Organism: Aquilegia oxysepala
Source: MapMan bin assignment (PLAZA 5.0)

Enzyme MurC (1):
Aqoxy7G00240

Enzyme MurD (1):
Aqoxy1G00302

Enzyme MurE (1):
Aqoxy7G00299

Enzyme MurF (1):
Aqoxy3G04317

D-alanine:D-alanine ligase (1):
Aqoxy2G00762

MapMan bin: Cell cycle organisation > organelle division > plastid division > peptidoglycan system > UDP-N-acetylmuramic acid pentapeptide formation
Identifier: 13.6.1.8.2
Parent bin: Cell cycle organisation > organelle division > plastid division > peptidoglycan system
Child terms with annotated genes: Cell cycle organisation > organelle division > plastid division > peptidoglycan system > UDP-N-acetylmuramic acid pentapeptide formation > enzyme MurC (1); Cell cycle organisation > organelle division > plastid division > peptidoglycan system > UDP-N-acetylmuramic acid pentapeptide formation > enzyme MurD (1); Cell cycle organisation > organelle division > plastid division > peptidoglycan system > UDP-N-acetylmuramic acid pentapeptide formation > enzyme MurE (1); Cell cycle organisation > organelle division > plastid division > peptidoglycan system > UDP-N-acetylmuramic acid pentapeptide formation > enzyme MurF (1); Cell cycle organisation > organelle division > plastid division > peptidoglycan system > UDP-N-acetylmuramic acid pentapeptide formation > D-alanine:D-alanine ligase (DDL) (1)
